Organism: Dorea formicigenerans ATCC 27755, genome GCF_025150245.1 (Clostridia); 10 of 16 orthologous groups of one pathway present.

- RsmA, 16S rRNA A1518 and A1519 N6-dimethyltransferase RsmA/KsgA/DIM1 (COG0030; EC 2.1.1.182): NQ560_RS00475 (WP_005331837.1, 292 aa)
  adenosine(1518)/adenosine(1519) in 16S rRNA + 4 S-adenosyl-L-methionine = N(6)-dimethyladenosine(1518)/N(6)-dimethyladenosine(1519) in 16S rRNA + 4 S-adenosyl-L-homocysteine + 4 H(+)
- RsmB, 16S rRNA C967 or C1407 C5-methylase, RsmB/RsmF family (COG0144; EC 2.1.1.176): NQ560_RS07415 (WP_005332849.1, 461 aa), NQ560_RS11095 (WP_005334347.1, 433 aa)
  cytidine(967) in 16S rRNA + S-adenosyl-L-methionine = 5-methylcytidine(967) in 16S rRNA + S-adenosyl-L-homocysteine + H(+)
- RsmD, 16S rRNA G966 N2-methylase RsmD (COG0742; EC 2.1.1.171): NQ560_RS07385 (WP_005332857.1, 183 aa)
  guanosine(966) in 16S rRNA + S-adenosyl-L-methionine = N(2)-methylguanosine(966) in 16S rRNA + S-adenosyl-L-homocysteine + H(+)
- RsmE, 16S rRNA U1498 N3-methylase RsmE (COG1385; EC 2.1.1.193): NQ560_RS05900 (WP_005331692.1, 248 aa)
  uridine(1498) in 16S rRNA + S-adenosyl-L-methionine = N(3)-methyluridine(1498) in 16S rRNA + S-adenosyl-L-homocysteine + H(+)
- RsmG, 16S rRNA G527 N7-methylase RsmG (COG0357; EC 2.1.1.170): NQ560_RS15545 (WP_005334703.1, 239 aa)
  guanosine(527) in 16S rRNA + S-adenosyl-L-methionine = N(7)-methylguanosine(527) in 16S rRNA + S-adenosyl-L-homocysteine
- RmsH, 16S rRNA C1402 N4-methylase RsmH (COG0275; EC 2.1.1.199): NQ560_RS05300 (WP_005335670.1, 358 aa), NQ560_RS06125 (WP_005331632.1, 311 aa)
  cytidine(1402) in 16S rRNA + S-adenosyl-L-methionine = N(4)-methylcytidine(1402) in 16S rRNA + S-adenosyl-L-homocysteine + H(+)
- RsmI, 16S rRNA C1402 (ribose-2'-O) methylase RsmI (COG0313; EC 2.1.1.198): NQ560_RS14640 (WP_005335054.1, 278 aa)
  cytidine(1402) in 16S rRNA + S-adenosyl-L-methionine = 2'-O-methylcytidine(1402) in 16S rRNA + S-adenosyl-L-homocysteine + H(+)
- RimM, 16S rRNA maturation factor RimM (COG0806): NQ560_RS06955 (WP_005333007.1, 168 aa)
- RsuA, 16S rRNA U516 or 23S rRNA U2605 pseudouridylate synthase RsuA (COG1187; EC 5.4.99.19): NQ560_RS04310 (WP_005330663.1, 246 aa), NQ560_RS07420 (WP_040015454.1, 238 aa)
  uridine(516) in 16S rRNA = pseudouridine(516) in 16S rRNA
- YbeY, 16S rRNA maturation RNase YbeY (COG0319): NQ560_RS07815 (WP_005332677.1, 164 aa)
Not found in this genome: RsmC (COG2813), IMP4 (COG2136), Nop10 (COG2260), Tsr3 (COG2042), GAR1 (COG3277), RlmE (COG0293)

Pathway or system: 16S rRNA modification.
